# RNA processing > messenger ribonucleoparticle (mRNP) export > TREX/THO mRNP trafficking complex

Organism: Eragrostis curvula
Source: MapMan bin assignment (PLAZA 5.0)

RNA processing > messenger ribonucleoparticle (mRNP) export > TREX/THO mRNP trafficking complex > THO subcomplex (6):
EJB05_42787, EJB05_08229, EJB05_42488, EJB05_17953, EJB05_20159, EJB05_08303

RNA processing > messenger ribonucleoparticle (mRNP) export > TREX/THO mRNP trafficking complex > mRNA export adaptor activities (5):
EJB05_07127, EJB05_13354, EJB05_48984, EJB05_49550, EJB05_49616

RNA processing > messenger ribonucleoparticle (mRNP) export > TREX/THO mRNP trafficking complex > helicase (UAP56) (4):
EJB05_15906, EJB05_15933, EJB05_36297, EJB05_55651

RNA processing > messenger ribonucleoparticle (mRNP) export > TREX/THO mRNP trafficking complex > UAP56-associated mRNA export factor (MOS11) (1):
EJB05_07086

RNA processing > messenger ribonucleoparticle (mRNP) export > TREX/THO mRNP trafficking complex > regulatory mRNA export factor (SDE5) (3):
EJB05_32681, EJB05_51475, EJB05_20600

RNA processing > messenger ribonucleoparticle (mRNP) export > TREX/THO mRNP trafficking complex > regulatory mRNA export factor (ZC11A) (4):
EJB05_19096, EJB05_33319, EJB05_33269, EJB05_40087

Identifier: 16.10.1
Parent bin: RNA processing > messenger ribonucleoparticle (mRNP) export
Child terms with annotated genes: RNA processing > messenger ribonucleoparticle (mRNP) export > TREX/THO mRNP trafficking complex > THO subcomplex (6); RNA processing > messenger ribonucleoparticle (mRNP) export > TREX/THO mRNP trafficking complex > mRNA export adaptor activities (5); RNA processing > messenger ribonucleoparticle (mRNP) export > TREX/THO mRNP trafficking complex > helicase (UAP56) (4); RNA processing > messenger ribonucleoparticle (mRNP) export > TREX/THO mRNP trafficking complex > UAP56-associated mRNA export factor (MOS11) (1); RNA processing > messenger ribonucleoparticle (mRNP) export > TREX/THO mRNP trafficking complex > regulatory mRNA export factor (SDE5) (3); RNA processing > messenger ribonucleoparticle (mRNP) export > TREX/THO mRNP trafficking complex > regulatory mRNA export factor (ZC11A) (4)
